L-rhamnose metabolism in Neorhizobium alkalisoli

Class: Carbohydrate metabolism. Proteins placed by automatic annotation (unreviewed entries).

Member: L-rhamnose mutarotase (EC 5.1.3.32). Genes: rhaM (FHW37_101441, A0A561R7P3)
  alpha-L-rhamnose = beta-L-rhamnose [RHEA:25584]
